One subsystem of EMBL GEMs Clostridium oryzae DSM 28571, a genome-scale metabolic model of Clostridium oryzae DSM 28571: 5 reactions and 4 genes.
The model file names no subsystems; reactions are grouped by the subsystem or pathway that their identifiers have in BiGG, VMH, KEGG or MetaCyc, so a group may be only a fragment of its pathway.

- 3 H2O + Beta-1,3/1,4-glucan (Barley, n=4, Glc beta1->3,4 Glc) => 4 D-Glucose in the cytosol. Glucan hydrolysis by beta-1,4- and beta-1,3 glucosidase, encoded by WP_079421864.1 or WP_079421923.1 or WP_079428444.1.
- 5 H2O + Beta-1,3/1,4-glucan (Barley, n=6, Glc beta1->3,4 Glc) => 6 D-Glucose in the cytosol. Glucan hydrolysis by beta-1,4- and beta-1,3 glucosidase, encoded by WP_079421864.1 or WP_079421923.1 or WP_079428444.1.
- 249 H2O + Beta-1,3/1,4-glucan (Barley, n=1500, Glc beta1->3,4 Glc) => 250 Beta-1,3/1,4-glucan (Barley, n=6, Glc beta1->3,4 Glc) in the extracellular space. Glucan hydrolysis by beta-1,4- and beta-1,3 glucosidase, encoded by WP_079427925.1.
- 309 H2O + Beta-1,3/1,4-glucan (Barley, n=1500, Glc beta1->3,4 Glc) => 180 Beta-1,3/1,4-glucan (Barley, n=4, Glc beta1->3,4 Glc) + 130 Beta-1,3/1,4-glucan (Barley, n=6, Glc beta1->3,4 Glc) in the extracellular space. Glucan hydrolysis by beta-1,4- and beta-1,3 glucosidase, encoded by WP_079427925.1.
- 374 H2O + Beta-1,3/1,4-glucan (Barley, n=1500, Glc beta1->3,4 Glc) => 375 Beta-1,3/1,4-glucan (Barley, n=4, Glc beta1->3,4 Glc) in the extracellular space. Glucan hydrolysis by beta-1,4- and beta-1,3 glucosidase, encoded by WP_079427925.1.

Genes: WP_079421864.1, WP_079421923.1, WP_079428444.1, WP_079427925.1

Subsystem: Glucan Metabolism